Pathway: Phenylalanine, tyrosine and tryptophan biosynthesis - Rhizobium anhuiense bv. trifolii
KEGG pathway raw00400
Organism: Rhizobium anhuiense bv. trifolii (Prokaryotes > Bacteria > Alphaproteobacteria > Rhizobium)
The steps and any description are KEGG's general ones. This genome's genes are matched to them by orthology.
Class: Metabolism > Amino acid metabolism

Shikimate pathway, phosphoenolpyruvate + erythrose-4P => chorismate (module M00022, complete in this genome)
Step 1: Phosphoenolpyruvate + D-Erythrose 4-phosphate => 2-Dehydro-3-deoxy-D-arabino-heptonate 7-phosphate. Phosphoenolpyruvate + D-Erythrose 4-phosphate + H2O <=> 2-Dehydro-3-deoxy-D-arabino-heptonate 7-phosphate + Orthophosphate (R01826, EC 2.5.1.54). Catalysed by 3-deoxy-7-phosphoheptulonate synthase: NE851_22330, NE851_22365.
Step 2: 2-Dehydro-3-deoxy-D-arabino-heptonate 7-phosphate => 3-Dehydroquinate. 2-Dehydro-3-deoxy-D-arabino-heptonate 7-phosphate <=> 3-Dehydroquinate + Orthophosphate (R03083, EC 4.2.3.4). Catalysed by 3-dehydroquinate synthase: aroB (NE851_31045).
Step 3: 3-Dehydroquinate <=> 3-Dehydroshikimate. 3-Dehydroquinate <=> 3-Dehydroshikimate + H2O (R03084, EC 4.2.1.10). Catalysed by 3-dehydroquinate dehydratase II: aroQ (NE851_01445), aroQ (NE851_03420), aroQ (NE851_19815), NE851_34305, aroQ (NE851_34335).
Step 4: 3-Dehydroshikimate <=> Shikimate. Shikimate + NADP+ <=> 3-Dehydroshikimate + NADPH + H+ (R02413, EC 1.1.1.25). Catalysed by shikimate dehydrogenase: NE851_09745.
Step 5: Shikimate => Shikimate 3-phosphate. ATP + Shikimate <=> ADP + Shikimate 3-phosphate (R02412, EC 2.7.1.71). Catalysed by shikimate kinase: NE851_31050.
Step 6: Shikimate 3-phosphate <=> 5-O-(1-Carboxyvinyl)-3-phosphoshikimate. Phosphoenolpyruvate + Shikimate 3-phosphate <=> Orthophosphate + 5-O-(1-Carboxyvinyl)-3-phosphoshikimate (R03460, EC 2.5.1.19). Catalysed by 3-phosphoshikimate 1-carboxyvinyltransferase: aroA (NE851_10255), NE851_14660.
Step 7: 5-O-(1-Carboxyvinyl)-3-phosphoshikimate => Chorismate. 5-O-(1-Carboxyvinyl)-3-phosphoshikimate <=> Chorismate + Orthophosphate (R01714, EC 4.2.3.5). Catalysed by chorismate synthase: aroC (NE851_14920).

Tryptophan biosynthesis, chorismate => tryptophan (module M00023, complete in this genome)
Step 1: Chorismate => Anthranilate. Chorismate + Ammonia <=> Anthranilate + Pyruvate + H2O (R00985, EC 4.1.3.27). Catalysed by anthranilate synthase: NE851_27075. Alternatively: Chorismate + L-Glutamine <=> Anthranilate + Pyruvate + L-Glutamate (R00986, EC 4.1.3.27). Catalysed by anthranilate synthase: NE851_27075.
Step 2: Anthranilate <=> N-(5-Phospho-D-ribosyl)anthranilate. N-(5-Phospho-D-ribosyl)anthranilate + Diphosphate <=> Anthranilate + 5-Phospho-alpha-D-ribose 1-diphosphate (R01073, EC 2.4.2.18). Catalysed by anthranilate phosphoribosyltransferase: trpD (NE851_21385).
Step 3: N-(5-Phospho-D-ribosyl)anthranilate <=> 1-(2-Carboxyphenylamino)-1-deoxy-D-ribulose 5-phosphate (R03509, EC 5.3.1.24). Catalysed by phosphoribosylanthranilate isomerase: NE851_09830.
Step 4: 1-(2-Carboxyphenylamino)-1-deoxy-D-ribulose 5-phosphate <=> Indoleglycerol phosphate. 1-(2-Carboxyphenylamino)-1-deoxy-D-ribulose 5-phosphate <=> Indoleglycerol phosphate + CO2 + H2O (R03508, EC 4.1.1.48). Catalysed by indole-3-glycerol phosphate synthase: trpC (NE851_21390).
Step 5: Indoleglycerol phosphate <=> L-Tryptophan. L-Serine + Indoleglycerol phosphate <=> L-Tryptophan + D-Glyceraldehyde 3-phosphate + H2O (R02722, EC 4.2.1.20). Catalysed by tryptophan synthase alpha chain: trpA (NE851_09840); tryptophan synthase beta chain: trpB (NE851_09835).

Phenylalanine biosynthesis, chorismate => phenylpyruvate => phenylalanine (module M00024, complete in this genome)
Step 1: Chorismate <=> Prephenate (R01715, EC 5.4.99.5). Catalysed by chorismate mutase: NE851_00865, NE851_08770.
Step 2: Prephenate => Phenylpyruvate. Prephenate <=> Phenylpyruvate + H2O + CO2 (R01373, EC 4.2.1.51). Catalysed by prephenate dehydratase: NE851_10675.
Step 3: Phenylpyruvate <=> L-Phenylalanine. L-Phenylalanine + 2-Oxoglutarate <=> Phenylpyruvate + L-Glutamate (R00694, EC 2.6.1.1, 2.6.1.57, 2.6.1.9). Catalysed by aspartate aminotransferase: NE851_06775, NE851_26685, NE851_33365, NE851_34390; histidinol-phosphate aminotransferase: hisC (NE851_09210), NE851_17115, hisC (NE851_30970); aromatic-amino-acid transaminase: NE851_34740.

Tyrosine biosynthesis, chorismate => arogenate => tyrosine (module M00040, complete in this genome)
Step 1: Chorismate <=> Prephenate. Reaction R01715 (NE851_00865, NE851_08770), as in step 1 of module M00024.
Step 2: Prephenate => L-Arogenate. Oxaloacetate + L-Arogenate <=> L-Aspartate + Prephenate (R01731, EC 2.6.1.57). Catalysed by aromatic-amino-acid transaminase: NE851_34740.
Step 3: L-Arogenate => L-Tyrosine. L-Arogenate + NAD+ <=> L-Tyrosine + CO2 + NADH + H+ (R00732, EC 1.3.1.43). Catalysed by cyclohexadieny/prephenate dehydrogenase: NE851_30965.

Tyrosine biosynthesis, chorismate => HPP => tyrosine (module M00025, partly present)
Step 1: Chorismate <=> Prephenate. Reaction R01715 (NE851_00865, NE851_08770), as in step 1 of module M00024.
Step 2: Prephenate <=> 3-(4-Hydroxyphenyl)pyruvate. Prephenate + NAD+ <=> 3-(4-Hydroxyphenyl)pyruvate + CO2 + NADH + H+ (R01728, EC 1.3.1.12). Catalysed by cyclohexadieny/prephenate dehydrogenase: NE851_30965.
Step 3: 3-(4-Hydroxyphenyl)pyruvate <=> L-Tyrosine. L-Tyrosine + 2-Oxoglutarate <=> 3-(4-Hydroxyphenyl)pyruvate + L-Glutamate (R00734, EC 2.6.1.1, 2.6.1.57, 2.6.1.9). Catalysed by aspartate aminotransferase: NE851_06775, NE851_26685, NE851_33365, NE851_34390; histidinol-phosphate aminotransferase: hisC, NE851_17115; aromatic-amino-acid transaminase: NE851_34740.

Further reactions
- L-Arogenate => L-Phenylalanine. L-Arogenate <=> L-Phenylalanine + H2O + CO2 (R00691, EC 4.2.1.51). Catalysed by prephenate dehydratase: NE851_10675.
- 3-Dehydroshikimate => 3,4-Dihydroxybenzoate. 3-Dehydroshikimate <=> 3,4-Dihydroxybenzoate + H2O (R01627, EC 4.2.1.118). Catalysed by 3-dehydroshikimate dehydratase: NE851_03425, NE851_34295.
- Shikimate <=> 3-Dehydroshikimate. Shikimate + PQQ <=> 3-Dehydroshikimate + PQQH2 (R02415, EC 1.1.5.8). Catalysed by quinate dehydrogenase (quinone): NE851_28700.
- Shikimate <=> 3-Dehydroshikimate. Shikimate + NAD+ <=> 3-Dehydroshikimate + NADH + H+ (R06847, EC 1.1.1.24). Catalysed by quinate/shikimate dehydrogenase (NAD+): NE851_01455.
- Indoleglycerol phosphate <=> Indole. Indoleglycerol phosphate <=> Indole + D-Glyceraldehyde 3-phosphate (R02340, EC 4.2.1.20). Catalysed by tryptophan synthase alpha chain: trpA; tryptophan synthase beta chain: trpB.
- Indole => L-Tryptophan. L-Serine + Indole <=> L-Tryptophan + H2O (R00674, EC 4.2.1.20). Catalysed by tryptophan synthase alpha chain: trpA; tryptophan synthase beta chain: trpB.
- L-Phenylalanine => L-Tyrosine. Tetrahydrobiopterin + L-Phenylalanine + Oxygen <=> Dihydrobiopterin + L-Tyrosine + H2O (R01795, EC 1.14.16.1). Catalysed by phenylalanine-4-hydroxylase: NE851_19020.
- Quinate <=> 3-Dehydroquinate. Quinate + NAD+ <=> 3-Dehydroquinate + NADH + H+ (R01872, EC 1.1.1.24). Catalysed by quinate/shikimate dehydrogenase (NAD+): NE851_01455.
- Quinate <=> 3-Dehydroquinate. Quinate + PQQ <=> PQQH2 + 3-Dehydroquinate (R01873, EC 1.1.5.8). Catalysed by quinate dehydrogenase (quinone): NE851_28700.

Modules complete in this genome
- Shikimate pathway, phosphoenolpyruvate + erythrose-4P => chorismate (M00022)
- Tryptophan biosynthesis, chorismate => tryptophan (M00023)
- Phenylalanine biosynthesis, chorismate => phenylpyruvate => phenylalanine (M00024)
- Tyrosine biosynthesis, chorismate => arogenate => tyrosine (M00040)
